Protein modification > phosphorylation > TKL protein kinase superfamily > protein kinase (PERK)
Fragaria vesca, MapMan bin assignment (PLAZA 5.0)

Identifier: 18.4.1.22
Parent bin: Protein modification > phosphorylation > TKL protein kinase superfamily

Genes assigned to this bin (8):
FvH4_1g04680, FvH4_1g13460, FvH4_2g08640, FvH4_2g36150, FvH4_4g28470, FvH4_4g34330, FvH4_6g31540, FvH4_6g45530
